# Coenzyme metabolism > tetrapyrrol biosynthesis > siroheme biosynthesis

Organism: Calamus simplicifolius
Source: MapMan bin assignment (PLAZA 5.0)

Coenzyme metabolism > tetrapyrrol biosynthesis > siroheme biosynthesis > uroporphyrinogen III methyltransferase (1):
CALSI_Maker00045957

Coenzyme metabolism > tetrapyrrol biosynthesis > siroheme biosynthesis > sirohydrochlorin ferrochelatase (1):
CALSI_Maker00006968

Identifier: 7.12.3
Parent bin: Coenzyme metabolism > tetrapyrrol biosynthesis
Child terms with annotated genes: Coenzyme metabolism > tetrapyrrol biosynthesis > siroheme biosynthesis > uroporphyrinogen III methyltransferase (1); Coenzyme metabolism > tetrapyrrol biosynthesis > siroheme biosynthesis > sirohydrochlorin ferrochelatase (1)
